Oligodendrocyte specification and differentiation, leading to myelin components for CNS
Sus scrofa pathway, WikiPathways WP4304
This pathway was inferred from Homo sapiens pathway WP4304.gpml (WP4304_r139900) with a 85.0% conversion rate.
Classified as: myelin accumulating cell; glial cell; oligodendrocyte; oligodendrocyte precursor cell; regulatory pathway

Overview of synthesis of components for myelin sheath of the CNS in oligodendrocytes. "Multi-potent neural stem cells are specified into oligodendrocyte progenitor cells. OPCs can differentiate into multiple cell types including astrocytes, neurons, and Schwann cells. Differentiation along the oligodendroglial lineage to pre-oligodendrocytes/immature oligodendrocytes is potentiated by the growth factor IGF-1, the cytokine CNTF, and the thyroid hormone T3, and requires several transcription factors. BMPs can inhibit this step, as well as the previous one. Differentiation into mature oligodendrocytes is associated with acquisition of myelin-related proteins." Rephrased from [Miron et al, 2011, Figure 1C+D].

How the pathway is wired (the order is not curated; it follows the arrows of the diagram):
1. Multi-potent neural stem cell (nestin+) -> Oligodendrocyte progenitor cells (A2B5+, PDGF-alpha-R+, NG2+) (requires (FGF, SHH); promoted by Transcription factor upregulation; inhibited by (BMP4, BMP2); OPC specification)
2. Oligodendrocyte progenitor cells (A2B5+, PDGF-alpha-R+, NG2+) -> Neuron
3. Oligodendrocyte progenitor cells (A2B5+, PDGF-alpha-R+, NG2+) -> Astrocyte
4. Oligodendrocyte progenitor cells (A2B5+, PDGF-alpha-R+, NG2+) -> Schwann cell
5. Oligodendrocyte progenitor cells (A2B5+, PDGF-alpha-R+, NG2+) -> Pre- & Immature- oligodendrocyte (O4+,GalC+) (requires (IGF1, CNTF, T3); promoted by Transcription factor upregulation; inhibited by (SOX5, SOX6, BMP4, BMP2); OPC differentiation)
6. Oligodendrocyte progenitor cells (A2B5+, PDGF-alpha-R+, NG2+) -> Oligodendrocyte progenitor cells (A2B5+, PDGF-alpha-R+) (dashed line)
7. Pre- & Immature- oligodendrocyte (O4+,GalC+) -> Mature oligodendrocyte (capable of Myelination) (promoted by (MOG, MBP, OMG, MAG, PLP1, CNP))
8. Mature oligodendrocyte (capable of Myelination) -> ([Glycerophospholipid Biosynthetic Pathway], phosphatidylethanolamines, Cholesterol 27%, Phosphatidylserine 4,8%, [Cholesterol synthesis], Cerebrosides 22,7%, Sulfatide 3,8%, ethanolamine phosphatides 15,6%, Lecithins 11,2%, Sphingomyelin 7,9%, [Sphingolipid metabolism], phosphatidylinositol, Phosphatidylcholine, phosphatidic acid)
9. Oligodendrocyte progenitor cells (A2B5+, PDGF-alpha-R+) -> Pre- & Immature- oligodendrocyte (requires (IL1b, TNF, LIF), (PDGFB, bFGF (FGF2), CXCL1); dashed line; Activation)
10. Pre- & Immature- oligodendrocyte -> Mature oligodendrocyte (capable of Myelination) (promoted by (OLIG2, NKX2-2))
11. Cholesterol 27% -> [Cholesterol synthesis]
12. Cerebrosides 22,7% -> [Sphingolipid metabolism]
13. Sulfatide 3,8% -> [Sphingolipid metabolism]
14. Sphingomyelin 7,9% -> [Sphingolipid metabolism]
15. ethanolamine phosphatides 15,6% -> [Glycerophospholipid Biosynthetic Pathway]
16. Lecithins 11,2% -> (phosphatidylethanolamines, phosphatidylinositol, Phosphatidylcholine, phosphatidic acid)
17. (phosphatidylethanolamines, phosphatidylinositol, Phosphatidylcholine, phosphatidic acid) -> [Glycerophospholipid Biosynthetic Pathway]
18. Phosphatidylserine 4,8% -> [Glycerophospholipid Biosynthetic Pathway]

Also drawn, without a connecting line: OLIG2; OLIG1; NKX2-2; Mash1; MYT1; NKX2-6; SOX10; GLI2; SOX8; SOX9; Protein; Metabolite

Members (28): IGF1, MOG, OLIG2, PDGFB, OLIG1, SOX5, MBP, IL1b, OMG, MAG, PLP1, CNP, SHH, CNTF, NKX2-2, MYT1, NKX2-6, GLI2, SOX8, SOX9, SOX10, SOX6, BMP4, FGF2, TNF, LIF, CXCL2, BMP2

Compounds: phosphatidylethanolamines, Cholesterol 27%, Metabolite, Phosphatidylserine 4,8%, Cerebrosides 22,7%, Sulfatide 3,8%, ethanolamine phosphatides 15,6%, Lecithins 11,2%, Sphingomyelin 7,9%, phosphatidylinositol, Phosphatidylcholine, phosphatidic acid, T3

Linked pathways: Glycerophospholipid Biosynthetic Pathway; Pathway; Cholesterol synthesis; Sphingolipid metabolism
Diagram labels: Specification and differentiation; Major myelin proteins 30% of dry weight; Acquisition of myelin related proteins; OPC specification; OPC differentiation; Affected Myelin (with lesion); Remyelination; Major myelin lipids 70% of dry weight; Legend:; Inflamation; Differentiation, Remyelination; Necessary stimulation; Upregulation of:; Inhibition; Activation; Chemotactic migration; Activitation of Transcription factors; Removal of myelin debris and inflammatory factors; Lecithin consists of:
Notes on components:
- MOG: MOG: myelin oligodendrocyte glycoprotein
- MBP: The classic group of MBP isoforms are the most abundant protein components of the myelin membrane in the CNS. They have a role in both its formation and stabilization. MBP: myelin basic protein.
- OMG: OMgp: oligodendrocyte-meylin glycoprotein
- MAG: Adhesion molecule that mediates interactions between myelinating cells and neurons by binding to neuronal sialic acid-containing gangliosides and to the glycoproteins RTN4R and RTN4RL2 (By similarity). Not required for initial myelination, but seems to play a role in the maintenance of normal axon myelination. MAG: myelin associated glycoprotein.
- PLP1: This is the major myelin protein from the central nervous system. It plays an important role in the formation or maintenance of the multilamellar structure of myelin.
- CNP: May participate in RNA metabolism in the myelinating cell, CNP is the third most abundant protein in central nervous system myelin. CNPase: 2',3'-cyclic nucleotide 3'phosphodiesterase.
- Cerebrosides 22,7%: Even though there are no absolute myelin-specific lipids, cerebroside, also known as galactosylceramide, is the most typical of myelin. The concentration of cerebroside in brain is directly proportional to the amount of myelin present. Cerebroside is not required for myelin formation but plays an important role in its insulating capacity and stability.
- SHH: Sonic Hedgehog
- BMP4: bone morphogenic proteins
- BMP2: bone morphogenic proteins
Literature for components:
- BMP4: PMID 17872503
- BMP2: PMID 17872503
References:
- Miron VE et al. . PMID 20887785
- Cheng X et al. (2007) Bone morphogenetic protein signaling and olig1/2 interact to regulate the differentiation and maturation of adult oligodendrocyte precursor cells. Stem Cells. PMID 17872503
- Morell P et al. (1999) Charecterisctic Composition of Myelin Basic Neurochemistry: Molecular, Cellular and Medical Aspects; https://www.ncbi.nlm.nih.gov/books/NBK28221/. ISBN 9780397518203